Organism: Celeribacter neptunius. Proteins placed by automatic annotation (unreviewed entries).

Member: acyl phosphate:glycerol-3-phosphate acyltransferase (EC 2.3.1.275). Genes: plsY (SAMN04487991_3080, A0A1I3UH89)
  an acyl phosphate + sn-glycerol 3-phosphate = a 1-acyl-sn-glycero-3-phosphate + phosphate [RHEA:34075]
Member: phosphate acyltransferase (EC 2.3.1.274). Genes: plsX (SAMN04487991_0645, A0A1I3KCY3)
  a fatty acyl-[ACP] + phosphate = an acyl phosphate + holo-[ACP] [RHEA:42292]

Pathway: phospholipid metabolism (lipid metabolism) in Celeribacter neptunius.
